Organism: Penicillium brasilianum. Proteins placed by automatic annotation (unreviewed entries).

Sub-pathway: CTP from UDP
Step 2 of 2: CTP synthase (glutamine hydrolyzing) (EC 6.3.4.2). Genes: PMG11_01129 (A0A0F7TDI8)
  UTP + L-glutamine + ATP + H2O = CTP + L-glutamate + ADP + phosphate + 2 H(+) [RHEA:26426]

Pathway: CTP biosynthesis via de novo pathway (pyrimidine metabolism) in Penicillium brasilianum.
